Molybdopterin biosynthesis in Lutimaribacter pacificus

Class: Cofactor biosynthesis. Proteins placed by automatic annotation (unreviewed entries).

Member: molybdopterin synthase (EC 2.8.1.12). Genes: SAMN05444142_101271 (A0A1H0CHT3)
  2 [molybdopterin-synthase sulfur-carrier protein]-C-terminal-Gly-aminoethanethioate + cyclic pyranopterin phosphate + H2O = molybdopterin + 2 [molybdopterin-synthase sulfur-carrier protein]-C-terminal Gly-Gly + 2 H(+) [RHEA:26333]
Member: molybdopterin molybdotransferase (EC 2.10.1.1). Genes: SAMN05444142_105162 (A0A1H0F335)
  adenylyl-molybdopterin + molybdate = Mo-molybdopterin + AMP + H(+) [RHEA:35047]
Member: GTP 3',8-cyclase (EC 4.1.99.22). Genes: moaA (SAMN05444142_101798, A0A1H0B353)
  GTP + AH2 + S-adenosyl-L-methionine = (8S)-3',8-cyclo-7,8-dihydroguanosine 5'-triphosphate + 5'-deoxyadenosine + L-methionine + A + H(+) [RHEA:49576]
Member: cyclic pyranopterin monophosphate synthase (EC 4.6.1.17). Genes: moaC (SAMN05444142_105163, A0A1H0F2Z3)
  (8S)-3',8-cyclo-7,8-dihydroguanosine 5'-triphosphate = cyclic pyranopterin phosphate + diphosphate [RHEA:49580]
Other members. Genes: SAMN05444142_101935 (A0A1H0AS80), SAMN05444142_101363 (A0A1H0C982)
